L-valine biosynthesis in Enterovirga rhinocerotis

Class: Amino-acid biosynthesis. Proteins placed by automatic annotation (unreviewed entries).

Sub-pathway: L-valine from pyruvate
Step 1 of 4: acetolactate synthase (EC 2.2.1.6). Genes: EV668_3545 (A0A4R7BTK6), EV668_3484 (A0A4V3DXJ7)
  2 pyruvate + H(+) = (2S)-2-acetolactate + CO2 [RHEA:25249]
Step 2 of 4: ketol-acid reductoisomerase (NADP(+)) (EC 1.1.1.86); ketol-acid reductoisomerase [NAD(P)(+)] (EC 1.1.1.383). Genes: ilvC (EV668_2053, A0A4R7C803)
  (2R)-2,3-dihydroxy-3-methylbutanoate + NADP(+) = (2S)-2-acetolactate + NADPH + H(+) [RHEA:22068]
  (2R,3R)-2,3-dihydroxy-3-methylpentanoate + NADP(+) = (S)-2-ethyl-2-hydroxy-3-oxobutanoate + NADPH + H(+) [RHEA:13493]
Step 3 of 4: dihydroxy-acid dehydratase (EC 4.2.1.9). Genes: ilvD (EV668_1630, A0A4R7CAE1), ilvD (EV668_2094, A0A4R7CBI8)
  (2R,3R)-2,3-dihydroxy-3-methylpentanoate = (S)-3-methyl-2-oxopentanoate + H2O [RHEA:27694]
  (2R)-2,3-dihydroxy-3-methylbutanoate = 3-methyl-2-oxobutanoate + H2O [RHEA:24809]
Step 4 of 4: branched-chain-amino-acid transaminase (EC 2.6.1.42). Genes: EV668_1282 (A0A4R7C7S1), ilvE (EV668_0472, A0A4R7C8N2)
  L-valine + 2-oxoglutarate = 3-methyl-2-oxobutanoate + L-glutamate [RHEA:24813]
  L-leucine + 2-oxoglutarate = 4-methyl-2-oxopentanoate + L-glutamate [RHEA:18321]
  L-isoleucine + 2-oxoglutarate = (S)-3-methyl-2-oxopentanoate + L-glutamate [RHEA:24801]
